Alanine and Aspartate Metabolism in Thermoanaerobacterium thermosaccharolyticum DSM 571
Subsystem of EMBL GEMs Thermoanaerobacterium thermosaccharolyticum DSM 571, a genome-scale metabolic model of Thermoanaerobacterium thermosaccharolyticum DSM 571. It holds 7 reactions and 8 genes.
The model file names no subsystems; reactions are grouped by the subsystem or pathway that their identifiers have in BiGG, VMH, KEGG or MetaCyc, so a group may be only a fragment of its pathway.

1. Alanine racemase (ALAR), EC 5.1.1.1
   L-Alanine <-> D-Alanine  (cytosol)
   Genes: alr [WP_013297075_1]

2. L-alanine transaminase (ALATA_L), EC 2.6.1.2
   2-Oxoglutarate + L-Alanine <-> L-Glutamate + Pyruvate  (cytosol)
   Genes: TTHE_RS11460 [WP_013298734_1]

3. Aspartate transaminase (ASPTA), EC 2.6.1.1
   2-Oxoglutarate + L-Aspartate <-> L-Glutamate + Oxaloacetate  (cytosol)
   Genes: pdxR [WP_013297562_1] or TTHE_RS06850 [WP_013297861_1]

4. E L-alanine-alpha-keto acid aminotransferase (ASPTA6), EC 2.6.1.12
   L-Alanine + Oxaloacetate <-> L-Aspartate + Pyruvate  (cytosol)
   Genes: TTHE_RS12875 [WP_013299002_1]

5. Asparagine synthase (glutamine-hydrolysing) (ASNS1), EC 6.3.5.4
   L-Aspartate + ATP + L-Glutamine + H2O -> AMP + L-Asparagine + L-Glutamate + H+ + Diphosphate  (cytosol)
   Genes: asnB [WP_013298277_1] or asnB [WP_013298432_1]

6. L-aspartate oxidase (ASPO1), EC 1.4.3.2
   L-Aspartate + H2O + O2 -> Hydrogen peroxide + Ammonium + Oxaloacetate  (cytosol)
   Genes: nadB [WP_013297084_1]

7. L-aspartase (ASPT), EC 4.3.1.1
   L-Aspartate -> Fumarate + Ammonium  (cytosol)
   Genes: TTHE_RS01265 [WP_013296809_1]

Genes: alr, TTHE_RS11460, asnB, nadB, TTHE_RS01265, pdxR, TTHE_RS06850, TTHE_RS12875